L-isoleucine biosynthesis in Halopseudomonas bauzanensis

Class: Amino-acid biosynthesis. Proteins placed by automatic annotation (unreviewed entries).

Sub-pathway: 2-oxobutanoate from L-threonine
Step 1 of 1: threonine ammonia-lyase (EC 4.3.1.19). Genes: ilvA (SAMN04487855_1146, A0A1I4KF07)
  L-threonine = 2-oxobutanoate + NH4(+) [RHEA:22108]

Sub-pathway: L-isoleucine from 2-oxobutanoate
Step 1 of 4: acetolactate synthase (EC 2.2.1.6). Genes: SAMN04487855_1859 (A0A031M4R1), SAMN04487855_1860 (A0A1I4M9W6)
  2 pyruvate + H(+) = (2S)-2-acetolactate + CO2 [RHEA:25249]
Step 2 of 4: ketol-acid reductoisomerase (NADP(+)) (EC 1.1.1.86); ketol-acid reductoisomerase [NAD(P)(+)] (EC 1.1.1.383). Genes: ilvC (SAMN04487855_1858, A0A031M6B3)
  (2R)-2,3-dihydroxy-3-methylbutanoate + NADP(+) = (2S)-2-acetolactate + NADPH + H(+) [RHEA:22068]
  (2R,3R)-2,3-dihydroxy-3-methylpentanoate + NADP(+) = (S)-2-ethyl-2-hydroxy-3-oxobutanoate + NADPH + H(+) [RHEA:13493]
Step 3 of 4: dihydroxy-acid dehydratase (EC 4.2.1.9). Genes: ilvD (SAMN04487855_1118, A0A1I4KD78)
  (2R)-2,3-dihydroxy-3-methylbutanoate = 3-methyl-2-oxobutanoate + H2O [RHEA:24809]
  (2R,3R)-2,3-dihydroxy-3-methylpentanoate = (S)-3-methyl-2-oxopentanoate + H2O [RHEA:27694]
Step 4 of 4: branched-chain-amino-acid transaminase (EC 2.6.1.42). Genes: ilvE (SAMN04487855_2997, A0A031MF27)
  L-valine + 2-oxoglutarate = 3-methyl-2-oxobutanoate + L-glutamate [RHEA:24813]
  L-isoleucine + 2-oxoglutarate = (S)-3-methyl-2-oxopentanoate + L-glutamate [RHEA:24801]
  L-leucine + 2-oxoglutarate = 4-methyl-2-oxopentanoate + L-glutamate [RHEA:18321]
